Minicystis-rosea (paromita98/RECONSTRUCTION-OF-GENOME-SCALE-METABOLIC-MODEL): 3,8-divinyl-chlorophyllide a biosynthesis III (aerobic, light independent)
Organism: Minicystis rosea
4 reactions and 1 gene.

reaction | equation | compartment | EC | gene rule | PMID
Uroporphyrinogen-III carboxy-lyase | 4 H+ + UroporphyrinogenIII => 4 CO2 + CoproporphyrinogenIII | cytosol | 4.1.1.37 | NZ_CP016211_1_10454961_10455983 | -
Coproporphyrinogen:oxygen oxidoreductase(decarboxylating) | 2 H+ + O2 + CoproporphyrinogenIII => 2 CO2 + 2 H2O + ProtoporphyrinogenIX | cytosol | 1.3.3.3 | - | -
coproporphyrinogen oxidase | 2 H+ + 2 O2 + CoproporphyrinogenIII => 2 CO2 + 2 H2O2 + ProtoporphyrinogenIX | cytosol | 1.3.3.3 | - | -
Uroporphyrinogen I carboxy-lyase | 4 H+ + UroporphyrinogenI => 4 CO2 + CoproporphyrinogenI | cytosol | 4.1.1.37 | NZ_CP016211_1_10454961_10455983 | -